# RNA processing > pre-mRNA splicing > spliceosome-associated non-snRNP factor activities > splicing factor (RSZ21/22)

Organism: Schrenkiella parvula
Source: MapMan bin assignment (PLAZA 5.0)

Genes assigned to this bin (3):
- Sp1g21210
- Sp7g29410
- Sp4g03580

Identifier: 16.2.6.4
Parent bin: RNA processing > pre-mRNA splicing > spliceosome-associated non-snRNP factor activities
